Pathway: Fanconi anemia pathway - Ascochyta rabiei
KEGG pathway arab03460
Organism: Ascochyta rabiei (Eukaryotes > Fungi > Ascomycetes > Dothideomycetes)
Projected from a reference pathway through KEGG orthologs, so not all of it need apply to this organism.
Class: Genetic Information Processing > Replication and repair

The Fanconi anemia pathway is required for the efficient repair of damaged DNA, especially interstrand cross-links (ICLs). DNA ICL is directly recognized by FANCM and associated proteins, that recruit the FA core complex. The FA core complex monoubiquitinates FANCD2 and FANCI. The monoubiquitinated FANCD2/FANCI becomes an active form and interacts with a series of DNA repair proteins and facilitates downstream repair pathways. Fanconi anemia is caused by mutations in one of at least 13 FA genes and is characterized by congenital growth abnormalities, bone marrow failure and cancer predisposition.

Interactions and regulation (reference wiring, genes placed by orthology)
* Key: -> activation, -| inhibition, => induced expression, =| repressed expression, --- binding, -+- dissociation, ..> indirect effect, -/- lost interaction, ... state change.
* EKO05_0002063 [TELO2] -> EKO05_0004835 [ATR]
* the complex of EKO05_0009852 [BLM] + EKO05_0009625 [NCE4] + EKO05_0003229 [TOP3] --- EKO05_0000568 [RFA1]/EKO05_0001517 [RFA2]/EKO05_0007608 [RPA3]
* EKO05_0001928 [FAN1] -> the complex of EKO05_0009207 [MLH1] + EKO05_0000969 [PMS2]

Genes
* EKO05_0004835: Non-specific serine/threonine protein kinase [K06640; EC 2.7.11.1]
* EKO05_0006241: MHF histone-fold complex component [K11511]
* EKO05_0002063: telomere binding protein [K11137]
* EKO05_0001542: uncharacterized protein [K15361]
* EKO05_0001365: RecA recombinase Rhp51 [K04482]
* EKO05_0001928: Phosphodiesterase I [K15363; EC 3.1.21.-, 3.1.4.1]
* EKO05_0009207: DNA mismatch repair protein Mlh1 [K08734]
* EKO05_0000969: ATP-binding mismatch repair protein [K10858]
* EKO05_0001019: deoxycytidyl transferase [K03515; EC 2.7.7.-]
* EKO05_0004404: DNA-directed DNA polymerase [K02350; EC 2.7.7.7]
* EKO05_0001198: DNA-directed DNA polymerase [K03509; EC 2.7.7.7]
* EKO05_0006188: DNA-directed DNA polymerase [K03510; EC 2.7.7.7]
* EKO05_0004144: DNA-directed DNA polymerase [K03511; EC 2.7.7.7]
* EKO05_0009625: uncharacterized protein [K15364]
* EKO05_0003229: DNA topoisomerase [K03165; EC 5.6.2.1]
* EKO05_0009852: DNA helicase [K10901; EC 5.6.2.4]
* EKO05_0000568: Replication factor A protein 1 [K07466]
* EKO05_0001517: Replication factor A protein 2 [K10739]
* EKO05_0007608: uncharacterized protein [K10740]
* EKO05_0006645: DNA repair protein RAD16 [K10848; EC 3.1.-.-]
* EKO05_0001698: ssDNA endonuclease and repair protein rad10 [K10849]
* EKO05_0010045: Slx4p interacting protein [K15078; EC 3.6.1.-]
